Tp53bp1
Organism: Rattus norvegicus (translated from human by orthology)
Evidence: text mining, prediction, high-throughput screens or automatic expansion of pathway diagrams; not curated as such by hand
Identifier: F1M842

Text-mined or predicted regulation:
- Egf acts on Tp53bp1 [BEL-Large-Corpus; PMID 17081983]
- Mapk8 acts on Tp53bp1 [NetworKIN; PMID 17570479]
- Prkca acts on Tp53bp1 [NetworKIN; PMID 17570479]
- Prkdc acts on Tp53bp1 [NetworKIN; PMID 17570479]
- Fos (Protein c-Fos) induces transcription of Tp53bp1 [ExTRI, PAZAR, DoRothEA confidence D; PMID 8524315, 8910340, 9448005]
- Jun (Transcription factor Jun) induces transcription of Tp53bp1 [ExTRI; PMID 8910340, 9448005]
- Myod1 induces transcription of Tp53bp1 [ExTRI; PMID 10835425, 9448005]
- Myog induces transcription of Tp53bp1 [ExTRI; PMID 10835425, 9448005]
- Rela induces transcription of Tp53bp1 [ExTRI; PMID 8524315, 8910340]
- Jund (Transcription factor JunD) induces transcription of Tp53bp1 [ExTRI; PMID 11007452]
- Myc (Myc proto-oncogene protein) induces transcription of Tp53bp1 [ExTRI; PMID 10835425]
- Nfe2l2 (Nuclear factor erythroid 2-related factor 2) induces transcription of Tp53bp1 [ExTRI, ReMap, DoRothEA confidence D; PMID 23045680]
- Tfap2a induces transcription of Tp53bp1 [ExTRI; PMID 10835425]
- Tfdp1 induces transcription of Tp53bp1 [ExTRI; PMID 9233764]
- Transcription factors without a cited paper, each regulates transcription of Tp53bp1: A0A8I5ZMQ8, Ets1 [PAZAR, DoRothEA confidence D]; A0A8I5ZPH2, A6JL80, A6K2T4, A6KCI3, Eomes, Foxk2, Mafg, Mxi1, Nfe2, Nfe2l1, Nfyb, Sp2, Tbp [ReMap, DoRothEA confidence D]; Atf7, Kmt2a, Nfya [ARACNe-GTEx, ReMap, DoRothEA confidence C]; Rfx1 [JASPAR, ReMap, DoRothEA confidence C]
- Phosphorylation at Ser179 by Gsk3b [REACH; PMID 29328365]
- Phosphorylation at Ser384 by Cdk2 [KEA; PMID 17570479]; Mapk8 [KEA; PMID 17570479]
- Phosphorylation at Ser554 by Cdk1 [KEA; PMID 17570479]; Mapk8 [KEA; PMID 17570479]
- Phosphorylation at Ser1027 by Mapk8 [KEA; PMID 17570479]
- Phosphorylation at Thr1055 by Cdk1 [KEA; PMID 17570479]; Gsk3b [KEA; PMID 17570479]; Egf [BEL-Large-Corpus; PMID 17081983]; Mapk8 [KEA; PMID 17570479]
- Phosphorylation at Ser1118 by Cdk2 [KEA; PMID 17570479]; Mapk8 [KEA; PMID 17570479]